MapMan bin: Coenzyme metabolism > thiamine pyrophosphate biosynthesis
Species: Malus domestica
Database: MapMan bin assignment (PLAZA 5.0)
Identifier: 7.2
Parent bin: Coenzyme metabolism
Child terms with annotated genes: Coenzyme metabolism > thiamine pyrophosphate biosynthesis > hydroxymethylpyrimidine diphosphate biosynthesis (10); Coenzyme metabolism > thiamine pyrophosphate biosynthesis > thiazole biosynthesis (3); Coenzyme metabolism > thiamine pyrophosphate biosynthesis > thiamine diphosphokinase (5)

Coenzyme metabolism > thiamine pyrophosphate biosynthesis > hydroxymethylpyrimidine diphosphate biosynthesis (10):
- MD08G1236400
- MD12G1250300
- MD05G1188600
- MD08G1236300
- MD03G1074000
- MD15G1428300
- MD11G1080300
- MD04G1232700
- MD13G1252100
- MD15G1428400

Coenzyme metabolism > thiamine pyrophosphate biosynthesis > thiazole biosynthesis (3):
- MD11G1224800
- MD03G1210100
- MD13G1229700

Coenzyme metabolism > thiamine pyrophosphate biosynthesis > thiamine diphosphokinase (5):
MD03G1285900, MD02G1044100, MD06G1023300, MD11G1305700, MD11G1034700
